Fatty acid degradation - Pseudorhodobacter turbinis
KEGG pathway pseb00071
Organism: Pseudorhodobacter turbinis (Prokaryotes > Bacteria > Alphaproteobacteria > Pseudorhodobacter)
Derived from the reference map by orthology, which does not show that the pathway is active here.
Class: Metabolism > Lipid metabolism

beta-Oxidation (module M00087, partly present):
1. Palmitoyl-CoA => trans-Hexadec-2-enoyl-CoA. Palmitoyl-CoA + FAD <=> trans-Hexadec-2-enoyl-CoA + FADH2 (R01279, EC 1.3.8.7). Catalysed by acyl-CoA dehydrogenase: EOK75_00190, EOK75_14585, EOK75_18785, EOK75_06640.
2. trans-Hexadec-2-enoyl-CoA <=> (S)-3-Hydroxyhexadecanoyl-CoA. (S)-3-Hydroxyhexadecanoyl-CoA <=> trans-Hexadec-2-enoyl-CoA + H2O (R04738, EC 4.2.1.17). Catalysed by 3-hydroxyacyl-CoA dehydrogenase / enoyl-CoA hydratase / 3-hydroxybutyryl-CoA epimerase: EOK75_15510.
3. (S)-3-Hydroxyhexadecanoyl-CoA <=> 3-Oxopalmitoyl-CoA. (S)-3-Hydroxyhexadecanoyl-CoA + NAD+ <=> 3-Oxopalmitoyl-CoA + NADH + H+ (R04737, EC 1.1.1.35). Catalysed by 3-hydroxyacyl-CoA dehydrogenase / enoyl-CoA hydratase / 3-hydroxybutyryl-CoA epimerase: EOK75_15510; 3-hydroxyacyl-CoA dehydrogenase: EOK75_00165, EOK75_12330.
4. 3-Oxopalmitoyl-CoA <=> Tetradecanoyl-CoA + Acetyl-CoA. Reaction R03991. No gene is listed for this step.
5. Tetradecanoyl-CoA => trans-Tetradec-2-enoyl-CoA. Tetradecanoyl-CoA + FAD <=> trans-Tetradec-2-enoyl-CoA + FADH2 (R03990, EC 1.3.8.7). Catalysed by acyl-CoA dehydrogenase: EOK75_00190, EOK75_14585, EOK75_18785, EOK75_06640.
6. trans-Tetradec-2-enoyl-CoA <=> (S)-3-Hydroxytetradecanoyl-CoA. (S)-3-Hydroxytetradecanoyl-CoA <=> trans-Tetradec-2-enoyl-CoA + H2O (R04740, EC 4.2.1.17). Catalysed by 3-hydroxyacyl-CoA dehydrogenase / enoyl-CoA hydratase / 3-hydroxybutyryl-CoA epimerase: EOK75_15510.
7. (S)-3-Hydroxytetradecanoyl-CoA <=> 3-Oxotetradecanoyl-CoA. (S)-3-Hydroxytetradecanoyl-CoA + NAD+ <=> 3-Oxotetradecanoyl-CoA + NADH (R04739, EC 1.1.1.35). Catalysed by 3-hydroxyacyl-CoA dehydrogenase / enoyl-CoA hydratase / 3-hydroxybutyryl-CoA epimerase: EOK75_15510; 3-hydroxyacyl-CoA dehydrogenase: EOK75_00165, EOK75_12330.
8. 3-Oxotetradecanoyl-CoA <=> Lauroyl-CoA + Acetyl-CoA. Reaction R03858. No gene is listed for this step.
9. Lauroyl-CoA => 2-trans-Dodecenoyl-CoA. Lauroyl-CoA + FAD <=> 2-trans-Dodecenoyl-CoA + FADH2 (R03857, EC 1.3.8.7). Catalysed by acyl-CoA dehydrogenase: EOK75_00190, EOK75_14585, EOK75_18785, EOK75_06640.
10. 2-trans-Dodecenoyl-CoA <=> (S)-3-Hydroxydodecanoyl-CoA. (S)-3-Hydroxydodecanoyl-CoA <=> 2-trans-Dodecenoyl-CoA + H2O (R04170, EC 4.2.1.17). Catalysed by 3-hydroxyacyl-CoA dehydrogenase / enoyl-CoA hydratase / 3-hydroxybutyryl-CoA epimerase: EOK75_15510.
11. (S)-3-Hydroxydodecanoyl-CoA <=> 3-Oxododecanoyl-CoA. (S)-3-Hydroxydodecanoyl-CoA + NAD+ <=> 3-Oxododecanoyl-CoA + NADH + H+ (R04741, EC 1.1.1.35). Catalysed by 3-hydroxyacyl-CoA dehydrogenase / enoyl-CoA hydratase / 3-hydroxybutyryl-CoA epimerase: EOK75_15510; 3-hydroxyacyl-CoA dehydrogenase: EOK75_00165, EOK75_12330.
12. 3-Oxododecanoyl-CoA <=> Decanoyl-CoA + Acetyl-CoA. Reaction R04742. No gene is listed for this step.
13. Decanoyl-CoA => trans-Dec-2-enoyl-CoA. Decanoyl-CoA + FAD <=> trans-Dec-2-enoyl-CoA + FADH2 (R04754, EC 1.3.8.7). Catalysed by acyl-CoA dehydrogenase: EOK75_00190, EOK75_14585, EOK75_18785, EOK75_06640.
14. trans-Dec-2-enoyl-CoA <=> (S)-Hydroxydecanoyl-CoA. (S)-Hydroxydecanoyl-CoA <=> trans-Dec-2-enoyl-CoA + H2O (R04744, EC 4.2.1.17). Catalysed by 3-hydroxyacyl-CoA dehydrogenase / enoyl-CoA hydratase / 3-hydroxybutyryl-CoA epimerase: EOK75_15510.
15. (S)-Hydroxydecanoyl-CoA <=> 3-Oxodecanoyl-CoA. (S)-Hydroxydecanoyl-CoA + NAD+ <=> 3-Oxodecanoyl-CoA + NADH + H+ (R04743, EC 1.1.1.35). Catalysed by 3-hydroxyacyl-CoA dehydrogenase: EOK75_00165, EOK75_12330.
16. 3-Oxodecanoyl-CoA <=> Octanoyl-CoA + Acetyl-CoA. Reaction R03778. No gene is listed for this step.
17. Octanoyl-CoA => trans-Oct-2-enoyl-CoA. Octanoyl-CoA + FAD <=> trans-Oct-2-enoyl-CoA + FADH2 (R03777, EC 1.3.8.7). Catalysed by acyl-CoA dehydrogenase: EOK75_00190, EOK75_14585, EOK75_18785, EOK75_06640.
18. trans-Oct-2-enoyl-CoA <=> (S)-3-Hydroxyoctanoyl-CoA. (S)-3-Hydroxyoctanoyl-CoA <=> trans-Oct-2-enoyl-CoA + H2O (R04746, EC 4.2.1.17). Catalysed by 3-hydroxyacyl-CoA dehydrogenase / enoyl-CoA hydratase / 3-hydroxybutyryl-CoA epimerase: EOK75_15510.
19. (S)-3-Hydroxyoctanoyl-CoA <=> 3-Oxooctanoyl-CoA. (S)-3-Hydroxyoctanoyl-CoA + NAD+ <=> 3-Oxooctanoyl-CoA + NADH + H+ (R04745, EC 1.1.1.35). Catalysed by 3-hydroxyacyl-CoA dehydrogenase / enoyl-CoA hydratase / 3-hydroxybutyryl-CoA epimerase: EOK75_15510; 3-hydroxyacyl-CoA dehydrogenase: EOK75_00165, EOK75_12330.
20. 3-Oxooctanoyl-CoA <=> Hexanoyl-CoA + Acetyl-CoA. Reaction R04747. No gene is listed for this step.
21. Hexanoyl-CoA => trans-Hex-2-enoyl-CoA. Hexanoyl-CoA + FAD <=> trans-Hex-2-enoyl-CoA + FADH2 (R04751, EC 1.3.8.7). Catalysed by acyl-CoA dehydrogenase: EOK75_00190, EOK75_14585, EOK75_18785, EOK75_06640.
22. trans-Hex-2-enoyl-CoA <=> (S)-Hydroxyhexanoyl-CoA. (S)-Hydroxyhexanoyl-CoA <=> trans-Hex-2-enoyl-CoA + H2O (R04749, EC 4.2.1.17). Catalysed by 3-hydroxyacyl-CoA dehydrogenase / enoyl-CoA hydratase / 3-hydroxybutyryl-CoA epimerase: EOK75_15510.
23. (S)-Hydroxyhexanoyl-CoA <=> 3-Oxohexanoyl-CoA. (S)-Hydroxyhexanoyl-CoA + NAD+ <=> 3-Oxohexanoyl-CoA + NADH + H+ (R04748, EC 1.1.1.35). Catalysed by 3-hydroxyacyl-CoA dehydrogenase / enoyl-CoA hydratase / 3-hydroxybutyryl-CoA epimerase: EOK75_15510; 3-hydroxyacyl-CoA dehydrogenase: EOK75_00165, EOK75_12330.
24. 3-Oxohexanoyl-CoA <=> Butanoyl-CoA + Acetyl-CoA. Acetyl-CoA + Butanoyl-CoA <=> CoA + 3-Oxohexanoyl-CoA (R01177, EC 2.3.1.9). Catalysed by acetyl-CoA C-acetyltransferase: EOK75_07855, EOK75_11245, EOK75_08220, EOK75_15505.
25. Butanoyl-CoA => Crotonoyl-CoA. Butanoyl-CoA + FAD <=> FADH2 + Crotonoyl-CoA (R01175, EC 1.3.8.7). Catalysed by acyl-CoA dehydrogenase: EOK75_00190, EOK75_14585, EOK75_18785, EOK75_06640.
26. Crotonoyl-CoA <=> (S)-3-Hydroxybutanoyl-CoA. (S)-3-Hydroxybutanoyl-CoA <=> Crotonoyl-CoA + H2O (R03026, EC 4.2.1.17). Catalysed by 3-hydroxyacyl-CoA dehydrogenase / enoyl-CoA hydratase / 3-hydroxybutyryl-CoA epimerase: EOK75_15510.
27. (S)-3-Hydroxybutanoyl-CoA <=> Acetoacetyl-CoA. (S)-3-Hydroxybutanoyl-CoA + NAD+ <=> Acetoacetyl-CoA + NADH + H+ (R01975, EC 1.1.1.35). Catalysed by 3-hydroxyacyl-CoA dehydrogenase / enoyl-CoA hydratase / 3-hydroxybutyryl-CoA epimerase: EOK75_15510; 3-hydroxyacyl-CoA dehydrogenase: EOK75_00165, EOK75_12330.
28. Acetoacetyl-CoA <=> Acetyl-CoA. 2 Acetyl-CoA <=> CoA + Acetoacetyl-CoA (R00238, EC 2.3.1.9). Catalysed by acetyl-CoA C-acetyltransferase: EOK75_07855, EOK75_11245, EOK75_08220, EOK75_15505.

Further reactions:
- Hexadecanoic acid <=> Palmitoyl-CoA. ATP + Hexadecanoic acid + CoA <=> AMP + Palmitoyl-CoA + Diphosphate (R01280, EC 6.2.1.3). Catalysed by long-chain-fatty-acid---CoA ligase: EOK75_10535, EOK75_18715.
- (S)-3-Hydroxybutanoyl-CoA <=> (R)-3-Hydroxybutanoyl-CoA (R03276, EC 5.1.2.3). Catalysed by 3-hydroxyacyl-CoA dehydrogenase / enoyl-CoA hydratase / 3-hydroxybutyryl-CoA epimerase: EOK75_15510.
- Glutaryl-CoA => Crotonoyl-CoA. Glutaryl-CoA + FAD <=> FADH2 + Crotonoyl-CoA + CO2 (R02487, EC 1.3.8.6). Catalysed by glutaryl-CoA dehydrogenase: EOK75_13810.
- Primary alcohol <=> Aldehyde. Primary alcohol + NAD+ <=> Aldehyde + NADH + H+ (R00623, EC 1.1.1.1). Catalysed by S-(hydroxymethyl)glutathione dehydrogenase / alcohol dehydrogenase: EOK75_15560, EOK75_07340.
- Aldehyde <=> Fatty acid. Aldehyde + NAD+ + H2O <=> Fatty acid + NADH + H+ (R00631, EC 1.2.1.3). Catalysed by aldehyde dehydrogenase (NAD+): EOK75_07575, EOK75_09805, EOK75_16240, EOK75_00370, EOK75_18685.
- Fatty acid => omega-Hydroxy fatty acid. Fatty acid + Oxygen + 2 Reduced rubredoxin + 2 H+ <=> omega-Hydroxy fatty acid + 2 Oxidized rubredoxin + H2O (R01347, EC 1.14.15.3). Catalysed by alkane 1-monooxygenase: EOK75_18115, EOK75_07930.
- Oxidized rubredoxin => Reduced rubredoxin. 2 Reduced rubredoxin + NAD+ + H+ <=> 2 Oxidized rubredoxin + NADH (R02000, EC 1.18.1.3). Catalysed by 3-phenylpropionate/trans-cinnamate dioxygenase ferredoxin reductase component: EOK75_11060.
- Reduced rubredoxin + Alkane => Primary alcohol + Oxidized rubredoxin. Alkane + 2 Reduced rubredoxin + Oxygen + 2 H+ <=> 2 Oxidized rubredoxin + Primary alcohol + H2O (R02281, EC 1.14.15.3). Catalysed by alkane 1-monooxygenase: EOK75_18115, EOK75_07930.

Modules complete in this genome:
- beta-Oxidation, acyl-CoA synthesis (M00086)
